A KEGG organism pathway
Organism: Campylobacter curvus (Prokaryotes > Bacteria > Campylobacterota > Campylobacter)
Projected from a reference pathway through KEGG orthologs, so not all of it need apply to this organism.

[Interactions and regulation (reference wiring, genes placed by orthology)]
  moaD activates moaE.
  thiS activates thiF.

[Genes]
  iscS (CCV52592_1770): cysteine desulfurase/aminotransferase (IscS/NifS) [K04487; EC 2.8.1.7]
  mnmA (CCV52592_1442): tRNA U34 2-thiouridylase [K00566; EC 2.8.1.13]
  CCV52592_2075: putative tRNA(5-methylaminomethyl-2-thiouridylate) methyltransferase [K00566; EC 2.8.1.13]
  moaE (CCV52592_0399): molybdopterin synthase, large subunit [K03635; EC 2.8.1.12]
  moaA (CCV52592_0822): molybdenum cofactor biosynthesis protein A [K03639; EC 4.1.99.22]
  moaD (CCV52592_0398): molybdopterin synthase, small subunit [K03636]
  moaC (CCV52592_0664): molybdenum cofactor biosynthesis protein C [K03637; EC 4.6.1.17]
  mogA (CCV52592_1069): molybdopterin adenylyltransferase [K03831; EC 2.7.7.75]
  thiS (CCV52592_1865): thiamin biosynthesis protein [K03154]
  thiF (CCV52592_1866): ThiS adenylyltransferase [K03148; EC 2.7.7.73]

Name of this pathway: Sulfur relay system - Campylobacter curvus
KEGG pathway ccv04122
Class: Genetic Information Processing > Folding, sorting and degradation

Ubiquitin and ubiquitin-like proteins (Ubls) are signalling messengers that control many cellular functions, such as cell proliferation, apoptosis, and DNA repair. It is suggested that Ub-protein modification evolved from prokaryotic sulfurtransfer systems. Molybdenum cofactor (Moco) and thiamin are sulfur-containing cofactors whose biosynthesis includes a key sulfur transfer step that uses unique sulfur carrier proteins, MoaD and ThiS. Ubiquitin, MoaD, and ThiS are all structurally related proteins whose C-termini are activated through adenylation by homologous E1-like enzymes. s2T biosynthesis may share similar chemistry with Moco and thiamin synthesis. In Saccharomyces cerevisiae, Urm1 and Uba4 function as part of a ubl protein conjugation system, though they have sequence homology to bacterial sulfur-transfer enzymes and the ability to function in sulfur transfer.
